Tetrahydrofolate biosynthesis in Saccharomyces cerevisiae x Saccharomyces kudriavzevii VIN7

Class: Cofactor biosynthesis. Proteins placed by automatic annotation (unreviewed entries).

Sub-pathway: 4-aminobenzoate from chorismate
Step 1 of 2: aminodeoxychorismate synthase (EC 2.6.1.85). Genes: VIN7_4266 (H0GMV0)
  chorismate + L-glutamine = 4-amino-4-deoxychorismate + L-glutamate [RHEA:11672]

Not placed at a step:
Other members. Genes: VIN7_4643 (H0GNU8), VIN7_10063 (H0H1D7)
